A KEGG organism pathway
Organism: Nosocomiicoccus massiliensis (Prokaryotes > Bacteria > Bacilli > Nosocomiicoccus)
The steps and any description are KEGG's general ones. This genome's genes are matched to them by orthology.

## Reaction sequence 1
1. Acetyl-[acyl-carrier protein] + Malonyl-[acyl-carrier protein] => Acetoacetyl-[acp]. Acetyl-[acyl-carrier protein] + Malonyl-[acyl-carrier protein] <=> Acetoacetyl-[acp] + CO2 + Acyl-carrier protein (R04355, EC 2.3.1.179). Catalysed by 3-oxoacyl-[acyl-carrier-protein] synthase II: fabF (CJ229_008465).
2. Acetoacetyl-[acp] <=> (3R)-3-Hydroxybutanoyl-[acyl-carrier protein]. (3R)-3-Hydroxybutanoyl-[acyl-carrier protein] + NADP+ <=> Acetoacetyl-[acp] + NADPH + H+ (R04533, EC 1.1.1.100). Catalysed by 3-oxoacyl-[acyl-carrier protein] reductase: fabG (CJ229_000455), CJ229_000840, CJ229_006055.
3. (3R)-3-Hydroxybutanoyl-[acyl-carrier protein] <=> But-2-enoyl-[acyl-carrier protein]. (3R)-3-Hydroxybutanoyl-[acyl-carrier protein] <=> But-2-enoyl-[acyl-carrier protein] + H2O (R04428, EC 4.2.1.59). Catalysed by 3-hydroxyacyl-[acyl-carrier-protein] dehydratase: fabZ (CJ229_004625).
4. But-2-enoyl-[acyl-carrier protein] <=> Butyryl-[acp]. Butyryl-[acp] + NAD+ <=> But-2-enoyl-[acyl-carrier protein] + NADH + H+ (R04429, EC 1.3.1.9). Catalysed by enoyl-[acyl-carrier protein] reductase I: fabI (CJ229_008535). Alternatively: Butyryl-[acp] + NADP+ <=> But-2-enoyl-[acyl-carrier protein] + NADPH + H+ (R04430, EC 1.3.1.10). Catalysed by enoyl-[acyl-carrier protein] reductase I: fabI.
5. Butyryl-[acp] + Malonyl-[acyl-carrier protein] => 3-Oxohexanoyl-[acp]. Butyryl-[acp] + Malonyl-[acyl-carrier protein] <=> 3-Oxohexanoyl-[acp] + CO2 + Acyl-carrier protein (R04952, EC 2.3.1.179). Catalysed by 3-oxoacyl-[acyl-carrier-protein] synthase II: fabF.
6. 3-Oxohexanoyl-[acp] <=> (3R)-3-Hydroxyhexanoyl-[acyl-carrier protein]. (3R)-3-Hydroxyhexanoyl-[acyl-carrier protein] + NADP+ <=> 3-Oxohexanoyl-[acp] + NADPH + H+ (R04953, EC 1.1.1.100). Catalysed by 3-oxoacyl-[acyl-carrier protein] reductase: fabG, CJ229_000840, CJ229_006055.
7. (3R)-3-Hydroxyhexanoyl-[acyl-carrier protein] <=> trans-Hex-2-enoyl-[acp]. (3R)-3-Hydroxyhexanoyl-[acyl-carrier protein] <=> trans-Hex-2-enoyl-[acp] + H2O (R04954, EC 4.2.1.59). Catalysed by 3-hydroxyacyl-[acyl-carrier-protein] dehydratase: fabZ.
8. trans-Hex-2-enoyl-[acp] <=> Hexanoyl-[acp]. Hexanoyl-[acp] + NAD+ <=> trans-Hex-2-enoyl-[acp] + NADH + H+ (R04955, EC 1.3.1.9). Catalysed by enoyl-[acyl-carrier protein] reductase I: fabI. Alternatively: Hexanoyl-[acp] + NADP+ <=> trans-Hex-2-enoyl-[acp] + NADPH + H+ (R04956, EC 1.3.1.10). Catalysed by enoyl-[acyl-carrier protein] reductase I: fabI.
9. Hexanoyl-[acp] + Malonyl-[acyl-carrier protein] => 3-Oxooctanoyl-[acp]. Hexanoyl-[acp] + Malonyl-[acyl-carrier protein] <=> 3-Oxooctanoyl-[acp] + CO2 + Acyl-carrier protein (R04957, EC 2.3.1.179). Catalysed by 3-oxoacyl-[acyl-carrier-protein] synthase II: fabF.
10. 3-Oxooctanoyl-[acp] <=> (3R)-3-Hydroxyoctanoyl-[acyl-carrier protein]. (3R)-3-Hydroxyoctanoyl-[acyl-carrier protein] + NADP+ <=> 3-Oxooctanoyl-[acp] + NADPH + H+ (R04536, EC 1.1.1.100). Catalysed by 3-oxoacyl-[acyl-carrier protein] reductase: fabG, CJ229_000840, CJ229_006055.
11. (3R)-3-Hydroxyoctanoyl-[acyl-carrier protein] <=> trans-Oct-2-enoyl-[acp]. (3R)-3-Hydroxyoctanoyl-[acyl-carrier protein] <=> trans-Oct-2-enoyl-[acp] + H2O (R04537, EC 4.2.1.59). Catalysed by 3-hydroxyacyl-[acyl-carrier-protein] dehydratase: fabZ.
12. trans-Oct-2-enoyl-[acp] <=> Octanoyl-[acp]. Octanoyl-[acp] + NAD+ <=> trans-Oct-2-enoyl-[acp] + NADH + H+ (R04958, EC 1.3.1.9). Catalysed by enoyl-[acyl-carrier protein] reductase I: fabI. Alternatively: Octanoyl-[acp] + NADP+ <=> trans-Oct-2-enoyl-[acp] + NADPH + H+ (R04959, EC 1.3.1.10). Catalysed by enoyl-[acyl-carrier protein] reductase I: fabI.
13. Octanoyl-[acp] + Malonyl-[acyl-carrier protein] => 3-Oxodecanoyl-[acp]. Octanoyl-[acp] + Malonyl-[acyl-carrier protein] <=> 3-Oxodecanoyl-[acp] + CO2 + Acyl-carrier protein (R04960, EC 2.3.1.179). Catalysed by 3-oxoacyl-[acyl-carrier-protein] synthase II: fabF.
14. 3-Oxodecanoyl-[acp] <=> (3R)-3-Hydroxydecanoyl-[acyl-carrier protein]. (3R)-3-Hydroxydecanoyl-[acyl-carrier protein] + NADP+ <=> 3-Oxodecanoyl-[acp] + NADPH (R04534, EC 1.1.1.100). Catalysed by 3-oxoacyl-[acyl-carrier protein] reductase: fabG, CJ229_000840, CJ229_006055.
15. (3R)-3-Hydroxydecanoyl-[acyl-carrier protein] <=> trans-Dec-2-enoyl-[acp]. (3R)-3-Hydroxydecanoyl-[acyl-carrier protein] <=> trans-Dec-2-enoyl-[acp] + H2O (R04535, EC 4.2.1.59). Catalysed by 3-hydroxyacyl-[acyl-carrier-protein] dehydratase: fabZ.
16. trans-Dec-2-enoyl-[acp] <=> Decanoyl-[acp]. Decanoyl-[acp] + NAD+ <=> trans-Dec-2-enoyl-[acp] + NADH + H+ (R04961, EC 1.3.1.9). Catalysed by enoyl-[acyl-carrier protein] reductase I: fabI. Alternatively: Decanoyl-[acp] + NADP+ <=> trans-Dec-2-enoyl-[acp] + NADPH + H+ (R04962, EC 1.3.1.10). Catalysed by enoyl-[acyl-carrier protein] reductase I: fabI.
17. Decanoyl-[acp] + Malonyl-[acyl-carrier protein] => 3-Oxododecanoyl-[acp]. Decanoyl-[acp] + Malonyl-[acyl-carrier protein] <=> 3-Oxododecanoyl-[acp] + CO2 + Acyl-carrier protein (R04963, EC 2.3.1.179). Catalysed by 3-oxoacyl-[acyl-carrier-protein] synthase II: fabF.
18. 3-Oxododecanoyl-[acp] <=> (3R)-3-Hydroxydodecanoyl-[acyl-carrier protein]. (3R)-3-Hydroxydodecanoyl-[acyl-carrier protein] + NADP+ <=> 3-Oxododecanoyl-[acp] + NADPH + H+ (R04964, EC 1.1.1.100). Catalysed by 3-oxoacyl-[acyl-carrier protein] reductase: fabG, CJ229_000840, CJ229_006055.
19. (3R)-3-Hydroxydodecanoyl-[acyl-carrier protein] <=> trans-Dodec-2-enoyl-[acp]. (3R)-3-Hydroxydodecanoyl-[acyl-carrier protein] <=> trans-Dodec-2-enoyl-[acp] + H2O (R04965, EC 4.2.1.59). Catalysed by 3-hydroxyacyl-[acyl-carrier-protein] dehydratase: fabZ.
20. trans-Dodec-2-enoyl-[acp] <=> Dodecanoyl-[acyl-carrier protein]. Dodecanoyl-[acyl-carrier protein] + NAD+ <=> trans-Dodec-2-enoyl-[acp] + NADH + H+ (R04724, EC 1.3.1.9). Catalysed by enoyl-[acyl-carrier protein] reductase I: fabI. Alternatively: Dodecanoyl-[acyl-carrier protein] + NADP+ <=> trans-Dodec-2-enoyl-[acp] + NADPH + H+ (R04725, EC 1.3.1.10). Catalysed by enoyl-[acyl-carrier protein] reductase I: fabI.
21. Dodecanoyl-[acyl-carrier protein] + Malonyl-[acyl-carrier protein] => 3-Oxotetradecanoyl-[acp]. Dodecanoyl-[acyl-carrier protein] + Malonyl-[acyl-carrier protein] <=> 3-Oxotetradecanoyl-[acp] + CO2 + Acyl-carrier protein (R04726, EC 2.3.1.179). Catalysed by 3-oxoacyl-[acyl-carrier-protein] synthase II: fabF.
22. 3-Oxotetradecanoyl-[acp] <=> (3R)-3-Hydroxytetradecanoyl-[acyl-carrier protein]. (3R)-3-Hydroxytetradecanoyl-[acyl-carrier protein] + NADP+ <=> 3-Oxotetradecanoyl-[acp] + NADPH + H+ (R04566, EC 1.1.1.100). Catalysed by 3-oxoacyl-[acyl-carrier protein] reductase: fabG, CJ229_000840, CJ229_006055.
23. (3R)-3-Hydroxytetradecanoyl-[acyl-carrier protein] <=> trans-Tetradec-2-enoyl-[acp]. (3R)-3-Hydroxytetradecanoyl-[acyl-carrier protein] <=> trans-Tetradec-2-enoyl-[acp] + H2O (R04568, EC 4.2.1.59). Catalysed by 3-hydroxyacyl-[acyl-carrier-protein] dehydratase: fabZ.
24. trans-Tetradec-2-enoyl-[acp] <=> Tetradecanoyl-[acp]. Tetradecanoyl-[acp] + NAD+ <=> trans-Tetradec-2-enoyl-[acp] + NADH + H+ (R04966, EC 1.3.1.9). Catalysed by enoyl-[acyl-carrier protein] reductase I: fabI. Alternatively: Tetradecanoyl-[acp] + NADP+ <=> trans-Tetradec-2-enoyl-[acp] + NADPH + H+ (R04967, EC 1.3.1.10). Catalysed by enoyl-[acyl-carrier protein] reductase I: fabI.
25. Tetradecanoyl-[acp] + Malonyl-[acyl-carrier protein] => 3-Oxohexadecanoyl-[acp]. Tetradecanoyl-[acp] + Malonyl-[acyl-carrier protein] <=> 3-Oxohexadecanoyl-[acp] + CO2 + Acyl-carrier protein (R04968, EC 2.3.1.179). Catalysed by 3-oxoacyl-[acyl-carrier-protein] synthase II: fabF.
26. 3-Oxohexadecanoyl-[acp] <=> (3R)-3-Hydroxypalmitoyl-[acyl-carrier protein]. (3R)-3-Hydroxypalmitoyl-[acyl-carrier protein] + NADP+ <=> 3-Oxohexadecanoyl-[acp] + NADPH + H+ (R04543, EC 1.1.1.100). Catalysed by 3-oxoacyl-[acyl-carrier protein] reductase: fabG, CJ229_000840, CJ229_006055.
27. (3R)-3-Hydroxypalmitoyl-[acyl-carrier protein] <=> trans-Hexadec-2-enoyl-[acp]. (3R)-3-Hydroxypalmitoyl-[acyl-carrier protein] <=> trans-Hexadec-2-enoyl-[acp] + H2O (R04544, EC 4.2.1.59). Catalysed by 3-hydroxyacyl-[acyl-carrier-protein] dehydratase: fabZ.
28. trans-Hexadec-2-enoyl-[acp] <=> Hexadecanoyl-[acp]. Hexadecanoyl-[acp] + NAD+ <=> trans-Hexadec-2-enoyl-[acp] + NADH + H+ (R04969, EC 1.3.1.9). Catalysed by enoyl-[acyl-carrier protein] reductase I: fabI. Alternatively: Hexadecanoyl-[acp] + NADP+ <=> trans-Hexadec-2-enoyl-[acp] + NADPH + H+ (R04970, EC 1.3.1.10). Catalysed by enoyl-[acyl-carrier protein] reductase I: fabI.

## Reaction sequence 2 (genes listed for only part of it)
1. Acetyl-CoA <=> Malonyl-CoA. ATP + Acetyl-CoA + HCO3- <=> ADP + Orthophosphate + Malonyl-CoA (R00742, EC 6.4.1.2). Catalysed by acetyl-CoA carboxylase, biotin carboxylase subunit: accC (CJ229_001735), CJ229_006015; acetyl-CoA carboxylase carboxyl transferase subunit alpha: CJ229_002645; acetyl-CoA carboxylase carboxyl transferase subunit beta: accD (CJ229_002650); acetyl-CoA carboxylase biotin carboxyl carrier protein: accB (CJ229_001730), CJ229_006020.
2. Malonyl-CoA => Malonyl-[acyl-carrier protein]. Malonyl-CoA + Acyl-carrier protein <=> CoA + Malonyl-[acyl-carrier protein] (R01626, EC 2.3.1.39). Catalysed by [acyl-carrier-protein] S-malonyltransferase: fabD (CJ229_000450).
3. From the substrate of step 1: Acetyl-CoA => Acetyl-[acyl-carrier protein]. Reaction R01624. No gene is listed for this step.
4. Acetyl-[acyl-carrier protein] + Malonyl-[acyl-carrier protein] => Acetoacetyl-[acp]. Reaction R04355 (fabF), as in step 1 of reaction sequence 1.
Alternative to steps 3-4: Acetyl-CoA + Malonyl-[acyl-carrier protein] => Acetoacetyl-[acp]. Acetyl-CoA + Malonyl-[acyl-carrier protein] <=> Acetoacetyl-[acp] + CoA + CO2 (R10707, EC 2.3.1.180). Catalysed by 3-oxoacyl-[acyl-carrier-protein] synthase III: CJ229_008460.

## Further reactions
Acyl-[acyl-carrier protein] + Malonyl-[acyl-carrier protein] => 3-Oxoacyl-[acyl-carrier protein]. Acyl-[acyl-carrier protein] + Malonyl-[acyl-carrier protein] <=> 3-Oxoacyl-[acyl-carrier protein] + CO2 + Acyl-carrier protein (R02768, EC 2.3.1.179). Catalysed by 3-oxoacyl-[acyl-carrier-protein] synthase II: fabF.
3-Oxoacyl-[acyl-carrier protein] <=> (3R)-3-Hydroxyacyl-[acyl-carrier protein]. (3R)-3-Hydroxyacyl-[acyl-carrier protein] + NADP+ <=> 3-Oxoacyl-[acyl-carrier protein] + NADPH + H+ (R02767, EC 1.1.1.100). Catalysed by 3-oxoacyl-[acyl-carrier protein] reductase: fabG, CJ229_000840, CJ229_006055.
(3R)-3-Hydroxyacyl-[acyl-carrier protein] <=> trans-2,3-Dehydroacyl-[acyl-carrier protein]. (3R)-3-Hydroxyacyl-[acyl-carrier protein] <=> trans-2,3-Dehydroacyl-[acyl-carrier protein] + H2O (R10208, EC 4.2.1.59). Catalysed by 3-hydroxyacyl-[acyl-carrier-protein] dehydratase: fabZ.
trans-2,3-Dehydroacyl-[acyl-carrier protein] <=> Acyl-[acyl-carrier protein]. Acyl-[acyl-carrier protein] + NAD+ <=> trans-2,3-Dehydroacyl-[acyl-carrier protein] + NADH + H+ (R01403, EC 1.3.1.9). Catalysed by enoyl-[acyl-carrier protein] reductase I: fabI.
trans-2,3-Dehydroacyl-[acyl-carrier protein] <=> Acyl-[acyl-carrier protein]. Acyl-[acyl-carrier protein] + NADP+ <=> trans-2,3-Dehydroacyl-[acyl-carrier protein] + NADPH + H+ (R01404, EC 1.3.1.10). Catalysed by enoyl-[acyl-carrier protein] reductase I: fabI.
Hexadecanoyl-[acp] + Malonyl-[acyl-carrier protein] => 3-Oxostearoyl-[acp]. Hexadecanoyl-[acp] + Malonyl-[acyl-carrier protein] <=> 3-Oxostearoyl-[acp] + Acyl-carrier protein + CO2 (R07762, EC 2.3.1.179). Catalysed by 3-oxoacyl-[acyl-carrier-protein] synthase II: fabF.
3-Oxostearoyl-[acp] <=> (3R)-3-Hydroxyoctadecanoyl-[acyl-carrier protein]. 3-Oxostearoyl-[acp] + NADPH + H+ <=> (3R)-3-Hydroxyoctadecanoyl-[acyl-carrier protein] + NADP+ (R07763, EC 1.1.1.100). Catalysed by 3-oxoacyl-[acyl-carrier protein] reductase: fabG, CJ229_000840, CJ229_006055.
(3R)-3-Hydroxyoctadecanoyl-[acyl-carrier protein] <=> (2E)-Octadecenoyl-[acp]. (3R)-3-Hydroxyoctadecanoyl-[acyl-carrier protein] <=> (2E)-Octadecenoyl-[acp] + H2O (R07764, EC 2.3.1.-, 4.2.1.-). Catalysed by 3-hydroxyacyl-[acyl-carrier-protein] dehydratase: fabZ.
(2E)-Octadecenoyl-[acp] <=> Octadecanoyl-[acyl-carrier protein]. (2E)-Octadecenoyl-[acp] + NADH + H+ <=> Octadecanoyl-[acyl-carrier protein] + NAD+ (R07765, EC 1.3.1.9). Catalysed by enoyl-[acyl-carrier protein] reductase I: fabI.

## Other genes on the map
CJ229_000460: acyl carrier protein [K02078]

The pathway described above: Fatty acid biosynthesis - Nosocomiicoccus massiliensis
KEGG pathway nmy00061
Class: Metabolism > Lipid metabolism

## Modules complete in this genome
Fatty acid biosynthesis, initiation (M00082)
Fatty acid biosynthesis, elongation (M00083)
